Pathway: Citrate cycle (TCA cycle) - Chlamydia caviae
KEGG pathway cca00020
Organism: Chlamydia caviae (Prokaryotes > Bacteria > Chlamydiota > Chlamydia)
The steps and any description are KEGG's general ones. This genome's genes are matched to them by orthology.
Class: Metabolism > Carbohydrate metabolism

[Citrate cycle, second carbon oxidation, 2-oxoglutarate => oxaloacetate (module M00011, complete in this genome)]
(1) 2-Oxoglutarate + Enzyme N6-(lipoyl)lysine => [Dihydrolipoyllysine-residue succinyltransferase] S-succinyldihydrolipoyllysine. 2-Oxoglutarate + Thiamin diphosphate <=> 3-Carboxy-1-hydroxypropyl-ThPP + CO2 (R00621, EC 1.2.4.2). Catalysed by 2-oxoglutarate dehydrogenase E1 component: sucA (CCA_00420). Then: 3-Carboxy-1-hydroxypropyl-ThPP + Enzyme N6-(lipoyl)lysine <=> [Dihydrolipoyllysine-residue succinyltransferase] S-succinyldihydrolipoyllysine + Thiamin diphosphate (R03316, EC 1.2.4.2). Catalysed by 2-oxoglutarate dehydrogenase E1 component: sucA. Alternatively: 2-Oxoglutarate + Enzyme N6-(lipoyl)lysine <=> [Dihydrolipoyllysine-residue succinyltransferase] S-succinyldihydrolipoyllysine + CO2 (R01700, EC 1.2.4.2). Catalysed by 2-oxoglutarate dehydrogenase E1 component: sucA.
(2) [Dihydrolipoyllysine-residue succinyltransferase] S-succinyldihydrolipoyllysine <=> Succinyl-CoA + Enzyme N6-(dihydrolipoyl)lysine. Succinyl-CoA + Enzyme N6-(dihydrolipoyl)lysine <=> CoA + [Dihydrolipoyllysine-residue succinyltransferase] S-succinyldihydrolipoyllysine (R02570, EC 2.3.1.61). Catalysed by 2-oxoglutarate dehydrogenase E2 component (dihydrolipoamide succinyltransferase): CCA_00218, sucB (CCA_00421).
(3) Enzyme N6-(dihydrolipoyl)lysine <=> Enzyme N6-(lipoyl)lysine. Enzyme N6-(dihydrolipoyl)lysine + NAD+ <=> Enzyme N6-(lipoyl)lysine + NADH + H+ (R07618, EC 1.8.1.4). Catalysed by dihydrolipoyl dehydrogenase: CCA_00933.
(4) Succinyl-CoA <=> Succinate. ATP + Succinate + CoA <=> ADP + Orthophosphate + Succinyl-CoA (R00405, EC 6.2.1.5). Catalysed by succinyl-CoA synthetase alpha subunit: sucD (CCA_00783); succinyl-CoA synthetase beta subunit: sucC (CCA_00784).
(5) Succinate <=> Fumarate. Quinone + Succinate <=> Hydroquinone + Fumarate (R02164, EC 1.3.5.1). Catalysed by succinate dehydrogenase flavoprotein subunit: sdhA (CCA_00968); succinate dehydrogenase iron-sulfur subunit: sdhB (CCA_00967); succinate dehydrogenase cytochrome b subunit: CCA_00969.
(6) Fumarate <=> (S)-Malate. (S)-Malate <=> Fumarate + H2O (R01082, EC 4.2.1.2). Catalysed by fumarate hydratase, class II: fumC (CCA_00748).
(7) (S)-Malate <=> Oxaloacetate. (S)-Malate + NAD+ <=> Oxaloacetate + NADH + H+ (R00342, EC 1.1.1.37). Catalysed by malate dehydrogenase: mdh (CCA_00734).

[Pyruvate oxidation, pyruvate => acetyl-CoA (module M00307, complete in this genome)]
(1) Pyruvate + Thiamin diphosphate => 2-(alpha-Hydroxyethyl)thiamine diphosphate. Pyruvate + Thiamin diphosphate <=> 2-(alpha-Hydroxyethyl)thiamine diphosphate + CO2 (R00014, EC 1.2.4.1). Catalysed by pyruvate dehydrogenase E1 component subunit alpha: pdhA (CCA_00478); pyruvate dehydrogenase E1 component subunit beta: pdhB (CCA_00477).
(2) 2-(alpha-Hydroxyethyl)thiamine diphosphate + Enzyme N6-(lipoyl)lysine <=> [Dihydrolipoyllysine-residue acetyltransferase] S-acetyldihydrolipoyllysine + Thiamin diphosphate (R03270, EC 1.2.4.1). Catalysed by pyruvate dehydrogenase E1 component subunit alpha: pdhA; pyruvate dehydrogenase E1 component subunit beta: pdhB.
(3) [Dihydrolipoyllysine-residue acetyltransferase] S-acetyldihydrolipoyllysine <=> Acetyl-CoA + Enzyme N6-(dihydrolipoyl)lysine. Acetyl-CoA + Enzyme N6-(dihydrolipoyl)lysine <=> CoA + [Dihydrolipoyllysine-residue acetyltransferase] S-acetyldihydrolipoyllysine (R02569, EC 2.3.1.12). Catalysed by pyruvate dehydrogenase E2 component (dihydrolipoyllysine-residue acetyltransferase): pdhC (CCA_00476).
Alternative to steps 1-3: Pyruvate => Acetyl-CoA. Pyruvate + CoA + NAD+ <=> Acetyl-CoA + CO2 + NADH + H+ (R00209, EC 1.2.1.104). Catalysed by pyruvate dehydrogenase E1 component subunit alpha: pdhA; pyruvate dehydrogenase E1 component subunit beta: pdhB; dihydrolipoyl dehydrogenase: CCA_00933; pyruvate dehydrogenase E2 component (dihydrolipoyllysine-residue acetyltransferase): pdhC.
(4) Enzyme N6-(dihydrolipoyl)lysine <=> Enzyme N6-(lipoyl)lysine. Reaction R07618 (CCA_00933), as in step 3 of module M00011.

[Further reactions]
Oxaloacetate => Phosphoenolpyruvate. GTP + Oxaloacetate <=> GDP + Phosphoenolpyruvate + CO2 (R00431, EC 4.1.1.32). Catalysed by phosphoenolpyruvate carboxykinase (GTP): pckA (CCA_00916).
Oxaloacetate => Phosphoenolpyruvate. ITP + Oxaloacetate <=> IDP + Phosphoenolpyruvate + CO2 (R00726, EC 4.1.1.32). Catalysed by phosphoenolpyruvate carboxykinase (GTP): pckA.

[Modules complete in this genome]
Citrate cycle, second carbon oxidation, 2-oxoglutarate => oxaloacetate (M00011)
Pyruvate oxidation, pyruvate => acetyl-CoA (M00307)
